Valine, leucine and isoleucine degradation in Octadecabacter arcticus 238
Subsystem of EMBL GEMs Octadecabacter arcticus 238, a genome-scale metabolic model of Octadecabacter arcticus 238. It holds 3 reactions and 3 genes.
The model file names no subsystems; reactions are grouped by the subsystem or pathway that their identifiers have in BiGG, VMH, KEGG or MetaCyc, so a group may be only a fragment of its pathway.

reaction | equation | compartment | EC | gene rule | PMID
ECOAH9ir: 2 Methylprop 2 enoyl CoA  2 Methylbut 2 enoyl CoA | H2O + Trans-2-Methylbut-2-enoyl-CoA ⇌ (S)-3-Hydroxy-2-methylbutyryl-CoA | cytosol | 4.2.1.17 | WP_015497028.1 or WP_083906735.1 | -
HACD9: 3 hydroxyacyl CoA dehydrogenase  2 Methylacetoacetyl CoA | Nicotinamide adenine dinucleotide + (S)-3-Hydroxy-2-methylbutyryl-CoA ⇌ H+ + Nicotinamide adenine dinucleotide - reduced + 2-Methyl-3-acetoacetyl-CoA | cytosol | 1.1.1.35 | - | -
MACCOAT: 2-Methylacetyl-CoA thiolase | Coenzyme A + 2-Methyl-3-acetoacetyl-CoA → Acetyl-CoA + Propanoyl-CoA | cytosol | 2.3.1.9 | WP_015496722.1 | -